Glyoxylate and dicarboxylate metabolism - Tsuneonella flava
KEGG pathway tfv00630
Organism: Tsuneonella flava (Prokaryotes > Bacteria > Alphaproteobacteria > Tsuneonella)
Derived from the reference map by orthology, which does not show that the pathway is active here.
Class: Metabolism > Carbohydrate metabolism

Glyoxylate cycle (module M00012, complete in this genome)
1) Acetyl-CoA + Oxaloacetate <=> Citrate. Citrate + CoA <=> Acetyl-CoA + H2O + Oxaloacetate (R00351, EC 2.3.3.1, 2.3.3.5). Catalysed by citrate synthase: IDJ81_11225; 2-methylcitrate synthase: prpC (IDJ81_06875).
2) Citrate <=> cis-Aconitate. Citrate <=> cis-Aconitate + H2O (R01325, EC 4.2.1.3). Catalysed by aconitate hydratase A / 2-methylisocitrate dehydratase: acnA (IDJ81_15165).
3) cis-Aconitate <=> Isocitrate. Isocitrate <=> cis-Aconitate + H2O (R01900, EC 4.2.1.3). Catalysed by aconitate hydratase A / 2-methylisocitrate dehydratase: acnA.
4) Isocitrate => Glyoxylate. Isocitrate <=> Succinate + Glyoxylate (R00479, EC 4.1.3.1). Catalysed by isocitrate/methylisocitrate lyase: IDJ81_11115.
5) Acetyl-CoA + Glyoxylate => (S)-Malate. (S)-Malate + CoA <=> Acetyl-CoA + H2O + Glyoxylate (R00472, EC 2.3.3.9). Catalysed by malate synthase: IDJ81_07030. Alternatively: L-Malyl-CoA <=> Acetyl-CoA + Glyoxylate (R00473, EC 4.1.3.24). Catalysed by malyl-CoA/(S)-citramalyl-CoA lyase: IDJ81_06845. Then: L-Malyl-CoA + H2O <=> (S)-Malate + CoA (R10612). No gene is listed for this reaction.
6) (S)-Malate <=> Oxaloacetate. (S)-Malate + NAD+ <=> Oxaloacetate + NADH + H+ (R00342, EC 1.1.1.37). Catalysed by malate dehydrogenase: mdh (IDJ81_13125).

Propanoyl-CoA metabolism, propanoyl-CoA => succinyl-CoA (module M00741, complete in this genome)
1) Propanoyl-CoA => (S)-Methylmalonyl-CoA. ATP + Propanoyl-CoA + HCO3- <=> ADP + Orthophosphate + (S)-Methylmalonyl-CoA (R01859, EC 6.4.1.3). Catalysed by propionyl-CoA carboxylase alpha subunit: IDJ81_06920, IDJ81_12590; propionyl-CoA carboxylase beta subunit: IDJ81_12615.
2) (S)-Methylmalonyl-CoA => (R)-Methylmalonyl-CoA. (R)-Methylmalonyl-CoA <=> (S)-Methylmalonyl-CoA (R02765, EC 5.1.99.1). Catalysed by methylmalonyl-CoA/ethylmalonyl-CoA epimerase: mce (IDJ81_12610).
3) (R)-Methylmalonyl-CoA <=> Succinyl-CoA (R00833, EC 5.4.99.2). Catalysed by methylmalonyl-CoA mutase: scpA (IDJ81_12605).

Ethylmalonyl pathway (module M00373, partly present)
1) Acetyl-CoA => Acetoacetyl-CoA. 2 Acetyl-CoA <=> CoA + Acetoacetyl-CoA (R00238, EC 2.3.1.9). Catalysed by acetyl-CoA C-acetyltransferase: IDJ81_00200, IDJ81_01930, IDJ81_04360, IDJ81_04400, IDJ81_04430, IDJ81_11365, IDJ81_14595, IDJ81_14605.
2) Acetoacetyl-CoA => (R)-3-Hydroxybutanoyl-CoA. (R)-3-Hydroxybutanoyl-CoA + NADP+ <=> Acetoacetyl-CoA + NADPH + H+ (R01977, EC 1.1.1.36). Catalysed by acetoacetyl-CoA reductase: phbB (IDJ81_02105).
3) (R)-3-Hydroxybutanoyl-CoA => Crotonoyl-CoA. Reaction R03027. No gene is listed for this step.
4) Crotonoyl-CoA => (2S)-Ethylmalonyl-CoA. Reaction R09291. No gene is listed for this step.
5) (2S)-Ethylmalonyl-CoA <=> (2R)-Ethylmalonyl-CoA (R09979, EC 5.1.99.1). Catalysed by methylmalonyl-CoA/ethylmalonyl-CoA epimerase: mce.
6) (2R)-Ethylmalonyl-CoA => (2S)-Methylsuccinyl-CoA. Reaction R09292. No gene is listed for this step.
7) (2S)-Methylsuccinyl-CoA => 2-Methylfumaryl-CoA. (2S)-Methylsuccinyl-CoA + Electron-transferring flavoprotein <=> 2-Methylfumaryl-CoA + Reduced electron-transferring flavoprotein (R09293, EC 1.3.8.12). Catalysed by (2S)-methylsuccinyl-CoA dehydrogenase: IDJ81_09110.
8) 2-Methylfumaryl-CoA => L-erythro-3-Methylmalyl-CoA. Reaction R05076. No gene is listed for this step.
9) L-erythro-3-Methylmalyl-CoA => Propanoyl-CoA + Glyoxylate. Propanoyl-CoA + Glyoxylate <=> L-erythro-3-Methylmalyl-CoA (R00934, EC 4.1.3.24). Catalysed by malyl-CoA/(S)-citramalyl-CoA lyase: IDJ81_06845.
10) Glyoxylate <=> L-Malyl-CoA. Reaction R00473 (IDJ81_06845), as in step 5 of module M00012.
11) L-Malyl-CoA => (S)-Malate. Reaction R10612. No gene is listed for this step.
12) From the product of step 9: Propanoyl-CoA => (S)-Methylmalonyl-CoA. Reaction R01859 (IDJ81_06920, IDJ81_12590, IDJ81_12615), as in step 1 of module M00741.
13) (S)-Methylmalonyl-CoA => (R)-Methylmalonyl-CoA. Reaction R02765 (mce), as in step 2 of module M00741.
14) (R)-Methylmalonyl-CoA => Succinyl-CoA. Reaction R00833 (scpA), as in step 3 of module M00741.

Further reactions
- 2-Phosphoglycolate => Glycolate. 2-Phosphoglycolate + H2O <=> Glycolate + Orthophosphate (R01334, EC 3.1.3.18). Catalysed by phosphoglycolate phosphatase: IDJ81_09740, IDJ81_14920.
- Glycine => L-Serine. 5,10-Methylenetetrahydrofolate + Glycine + H2O <=> Tetrahydrofolate + L-Serine (R00945, EC 2.1.2.1). Catalysed by glycine hydroxymethyltransferase: IDJ81_10870.
- Hydroxypyruvate => D-Glycerate. D-Glycerate + NAD+ <=> Hydroxypyruvate + NADH + H+ (R01388, EC 1.1.1.26). Catalysed by glyoxylate reductase: IDJ81_11375.
- D-Glycerate => 3-Phospho-D-glycerate. ATP + D-Glycerate <=> ADP + 3-Phospho-D-glycerate (R01514, EC 2.7.1.31). Catalysed by D-glycerate 3-kinase: IDJ81_03455.
- Glycine => Ammonia. Glycine + Tetrahydrofolate + NAD+ <=> 5,10-Methylenetetrahydrofolate + Ammonia + CO2 + NADH + H+ (R01221, EC 1.4.1.27). Catalysed by glycine cleavage system P protein (glycine dehydrogenase) subunit 1: gcvPA (IDJ81_07305); glycine cleavage system P protein (glycine dehydrogenase) subunit 2: gcvPB (IDJ81_07310); dihydrolipoyl dehydrogenase: lpdA (IDJ81_11980), lpdA (IDJ81_13150); glycine cleavage system T protein (aminomethyltransferase): gcvT (IDJ81_07295); glycine cleavage system H protein: gcvH (IDJ81_07300).
- Glycolate <=> Glyoxylate. Glycolate + NAD+ <=> Glyoxylate + NADH + H+ (R00717, EC 1.1.1.26). Catalysed by glyoxylate reductase: IDJ81_11375.
- L-Glutamate => L-Glutamine. ATP + L-Glutamate + Ammonia <=> ADP + Orthophosphate + L-Glutamine (R00253, EC 6.3.1.2). Catalysed by glutamine synthetase: glnA (IDJ81_07620).
- Acetate => Acetyl-CoA. ATP + Acetate + CoA <=> AMP + Diphosphate + Acetyl-CoA (R00235, EC 6.2.1.1). Catalysed by acetyl-CoA synthetase: acs (IDJ81_03565).
- 4-Hydroxy-2-oxoglutarate <=> Pyruvate + Glyoxylate (R00470, EC 4.1.3.42). Catalysed by 2-dehydro-3-deoxyphosphogluconate aldolase / (4S)-4-hydroxy-2-oxoglutarate aldolase: eda (IDJ81_14260).
- N-Formylderivatives => Formate. 10-Formyltetrahydrofolate + H2O <=> Formate + Tetrahydrofolate (R00944, EC 3.5.1.10). Catalysed by formyltetrahydrofolate deformylase: purU (IDJ81_15040).

Modules complete in this genome
- Glyoxylate cycle (M00012)
- Propanoyl-CoA metabolism, propanoyl-CoA => succinyl-CoA (M00741)
- Glycine cleavage system (M00621)
